Organism: Lactuca sativa
Source: MapMan bin assignment (PLAZA 5.0)

Genes assigned to this bin (1):
- Lsat_1_v5_gn_2_20221

MapMan bin: Protein biosynthesis > mRNA quality control > NMD Nonsense-Mediated Decay > eRF1-eRF3 aberrant mRNA detection complex > GTPase component eRF3
Identifier: 17.3.2.1.2
Parent bin: Protein biosynthesis > mRNA quality control > NMD Nonsense-Mediated Decay > eRF1-eRF3 aberrant mRNA detection complex
